A KEGG organism pathway
Organism: Prevotella histicola (Prokaryotes > Bacteria > Bacteroidota > Prevotella)
Projected from a reference pathway through KEGG orthologs, so not all of it need apply to this organism.
Only part of this genome's gene assignments is listed here.

Genes
- dnaK (J5A62_01625): molecular chaperone DnaK [K04043]
- groL (J5A62_03385): chaperonin GroEL [K04077; EC 5.6.1.7]
- htpG (J5A62_03835): molecular chaperone HtpG [K04079]

The pathway described above: Integrated stress response (ISR) signaling pathway - Prevotella histicola
KEGG pathway phis04156
Class: Cellular Processes > Cell growth and death
